Organism: Pedobacter kyungheensis. Proteins placed by automatic annotation (unreviewed entries).

Member: galactokinase (EC 2.7.1.6). Genes: galK (OC25_01575, A0A0C1DFQ8), galK (OC25_00105, A0A0C1DS09)
  alpha-D-galactose + ATP = alpha-D-galactose 1-phosphate + ADP + H(+) [RHEA:13553]
Member: UDP-glucose--hexose-1-phosphate uridylyltransferase (EC 2.7.7.12). Genes: OC25_00110 (A0A0C1DGT8)
  alpha-D-galactose 1-phosphate + UDP-alpha-D-glucose = alpha-D-glucose 1-phosphate + UDP-alpha-D-galactose [RHEA:13989]
Member: UDP-glucose 4-epimerase (EC 5.1.3.2). Genes: OC25_21950 (A0A0C1DBC6)
  UDP-alpha-D-glucose = UDP-alpha-D-galactose [RHEA:22168]

Pathway: galactose metabolism (carbohydrate metabolism) in Pedobacter kyungheensis.
